Xylogalacturonan biosynthesis

Organism: Ipomoea triloba
Source: Plant Reactome R-ITR-5655010; GO: xylogalacturonan metabolic process (GO:0010398)

Inferred computationally, by protein orthology, from the curated rice pathway; names of forms and residue numbers follow that pathway's proteins.

Parent pathway: Carbohydrate metabolism

Steps:

(1) homogalacturonan + UDP-xyl => xylogalacturonan + UDP
homogalacturonan + UDP-Xyl => xylogalacturonan + UDP
Location: Golgi lumen
Catalysed by: Homologues of XGD like (LOC_Os07g09050), UDP-xylosyltransferase activity
Where:
  UDP-Xyl = UDP-alpha-D-xylose(2-)
  Homologues of XGD like (LOC_Os07g09050) = any of LOC116006177, LOC116028924, LOC116005484, LOC116007629, itb15g00840, LOC116006220, LOC116007209, LOC116028580, LOC116028666, LOC115996572, LOC116007270, LOC116030563, LOC116028665, LOC116006740

Participating genes (14): LOC115996572, LOC116005484, LOC116006177, LOC116006220, LOC116006740, LOC116007209, LOC116007270, LOC116007629, LOC116028580, LOC116028665, LOC116028666, LOC116028924, LOC116030563, itb15g00840